Pathway: Apoptosis - multiple species - Sciurus carolinensis (gray squirrel)
KEGG pathway ncar04215
Organism: Sciurus carolinensis (gray squirrel) (Eukaryotes > Animals > Mammals > Rodents)
Projected from a reference pathway through KEGG orthologs, so not all of it need apply to this organism.
Class: Cellular Processes > Cell growth and death

Apoptosis is an evolutionarily conserved process used by multicellular organisms to developmentally regulate cell number or to eliminate cells that are potentially detrimental to the organism. The major players are caspases, caspase inhibitors, members of the Bcl-2 family of pro- and anti-apoptotic proteins and adaptors of the Ced-4/APAF-1 type. Mammals, by comparison with Caenorhabditis and Drosophila, exhibit highly complex extrinsic and intrinsic pathways for apoptosis induction. However, recent analyses of whole genome sequences from cnidarians (e.g. Hydra) suggest that the caspase and Bcl-2 families were already highly complex in cnidarians and that Caenorhabditis and Drosophila lost many of the genes involved in apoptosis.

Interactions and regulation (reference wiring, genes placed by orthology):
  Tnfrsf1a activates Fadd.
  Fadd activates Casp8.
  Casp8 activates Casp7.
  Bid group (Bid, Pmaip1, Bbc3, 124980793 [PMAIP1], 124990302 [PMAIP1]) inhibits Bcl2/Bcl2l1.
  Bcl2/Bcl2l1 inhibits Bax and Bak1/124974602 [BAK]/124988289 [BAK].
  Diablo inhibits Birc3 group (Birc3, Birc2, Xiap, Birc5, 124958499 [BIRC2_3]).
  Birc3 group inhibits Casp9, Casp7 and Casp3/124972492 [CASP3].
  Casp9 activates Casp7 and Casp3/124972492 [CASP3].
  Septin4 inhibits Birc3 group.
  124961943 [CYC] group (124961943 [CYC], 124962143 [CYC], 124962144 [CYC], 124962145 [CYC], 124962146 [CYC], 124965714 [CYC], 124970186 [CYC], 124979232 [CYC], 124980035 [CYC], 124991556 [CYC], 124991711 [CYC], 124994683 [CYC]) activates Apaf1.
  Apaf1 activates Casp9.
  Mapk8/Mapk9/Mapk10 indirectly activates Apaf1.
  Birc7 inhibits Casp7.
  Ngfr activates Fadd.
  Bcl2l1 inhibits Bak1/124974602 [BAK]/124988289 [BAK].

Genes:
  Apaf1 (124982341): apoptotic protease-activating factor [K02084]
  Bax (124966672): apoptosis regulator BAX [K02159]
  Bcl2 (124965545): apoptosis regulator Bcl-2 [K02161]
  124972492: LOW QUALITY PROTEIN: caspase-3-like [K02187; EC 3.4.22.56]
  Casp3 (124983898): caspase-3 isoform X1 [K02187; EC 3.4.22.56]
  Fadd (124960510): FAS-associated death domain protein [K02373]
  Bok (124980372): Bcl-2-related ovarian killer protein [K02561]
  Ngfr (124980147): tumor necrosis factor receptor superfamily member 16 [K02583]
  Tnfrsf1a (124984003): tumor necrosis factor receptor superfamily member 1A-like [K03158]
  Casp7 (124985521): caspase-7 [K04397; EC 3.4.22.60]
  Casp8 (124980441): caspase-8-like isoform X1 [K04398; EC 3.4.22.61]
  Casp9 (124966493): caspase-9-like [K04399; EC 3.4.22.62]
  Mapk8 (124984745): mitogen-activated protein kinase 8 isoform X1 [K04440; EC 2.7.11.24]
  Mapk9 (124986765): mitogen-activated protein kinase 9 isoform X1 [K04440; EC 2.7.11.24]
  Mapk10 (124994121): mitogen-activated protein kinase 10 isoform X1 [K04440; EC 2.7.11.24]
  Bcl2l1 (124976128): bcl-2-like protein 1 isoform X1 [K04570]
  Xiap (124972304): E3 ubiquitin-protein ligase XIAP [K04725; EC 2.3.2.27]
  Bid (124982226): BH3-interacting domain death agonist-like isoform X1 [K04726]
  Becn2 (124961355): beclin-2-like [K08334]
  Becn1 (124979174): beclin-1 isoform X1 [K08334]
  Birc5 (124980708): baculoviral IAP repeat-containing protein 5 [K08731]
  124961943: cytochrome c [K08738]
  124962143: cytochrome c [K08738]
  124962144: cytochrome c [K08738]
  124962145: cytochrome c [K08738]
  124962146: cytochrome c [K08738]
  124965714: cytochrome c [K08738]
  124970186: cytochrome c [K08738]
  124979232: cytochrome c [K08738]
  124980035: cytochrome c [K08738]
  124991556: cytochrome c [K08738]
  124991711: cytochrome c [K08738]
  124994683: cytochrome c [K08738]
  Pmaip1 (124965553): phorbol-12-myristate-13-acetate-induced protein 1-like [K10131]
  124980793: phorbol-12-myristate-13-acetate-induced protein 1-like [K10131]
  124990302: phorbol-12-myristate-13-acetate-induced protein 1-like [K10131]
  Bbc3 (124966999): bcl-2-binding component 3, isoforms 1/2 [K10132]
  Diablo (124990916): diablo IAP-binding mitochondrial protein isoform X1 [K10522]
  Birc6 (124962731): LOW QUALITY PROTEIN: baculoviral IAP repeat-containing protein 6-like [K10586; EC 2.3.2.23]
  124974602: bcl-2 homologous antagonist/killer-like [K14021]
  124988289: bcl-2 homologous antagonist/killer-like [K14021]
  Bak1 (124988679): bcl-2 homologous antagonist/killer [K14021]
  124958499: LOW QUALITY PROTEIN: baculoviral IAP repeat-containing protein 2-like [K16060]
  Birc3 (124960758): baculoviral IAP repeat-containing protein 3 isoform X1 [K16060]
  Birc2 (124960759): baculoviral IAP repeat-containing protein 2 [K16060]
  Birc7 (124971876): baculoviral IAP repeat-containing protein 7-like isoform X1 [K16061]
  Septin4 (124979998): uncharacterized protein LOC124979998 isoform X1 [K16943]
